Organism: Physcomitrium patens
Source: MapMan bin assignment (MapMan store resource 542)

Component EXO70 (13):
pp3c12_15830v3.1, pp3c6_13900v3.1, pp3c1_23300v3.1, pp3c13_17360v3.1, pp3c3_27570v3.1, pp3c7_25390v3.1, pp3c11_600v3.1, pp3c11_17530v3.1, pp3c1_6940v3.1, pp3c5_15730v3.1, pp3c26_13820v3.1, pp3c4_11210v3.1, pp3c14_13250v3.1

Component SEC3 (4):
pp3c11_16180v3.1, pp3c11_16980v3.1, pp3c11_22450v3.1, pp3c1_15530v3.1

Component SEC5 (4):
pp3c11_13110v3.1, pp3c1_7430v3.1, pp3c24_1100v3.1, pp3c5_4060v3.1

Component SEC6 (1):
pp3c8_3920v3.1

Component SEC8 (3):
pp3c3_21120v3.1, pp3c12_15420v3.1, pp3c16_24260v3.1

Component SEC10 (3):
pp3c10_23750v3.1, pp3c17_2120v3.1, pp3c7_5960v3.1

Component SEC15 (2):
pp3c27_3270v3.1, pp3c16_1100v3.1

Component EXO84 (7):
pp3c2_19180v3.1, pp3c14_1460v3.1, pp3c24_8390v3.1, pp3c17_8270v3.1, pp3c15_1370v3.1, pp3c9_2250v3.1, pp3c1_20900v3.1

MapMan bin: Vesicle trafficking > exocytic trafficking > Exocyst complex
Identifier: 22.4.1
Parent bin: Vesicle trafficking > exocytic trafficking
Child terms with annotated genes: Vesicle trafficking > exocytic trafficking > Exocyst complex > component EXO70 (13); Vesicle trafficking > exocytic trafficking > Exocyst complex > component SEC3 (4); Vesicle trafficking > exocytic trafficking > Exocyst complex > component SEC5 (4); Vesicle trafficking > exocytic trafficking > Exocyst complex > component SEC6 (1); Vesicle trafficking > exocytic trafficking > Exocyst complex > component SEC8 (3); Vesicle trafficking > exocytic trafficking > Exocyst complex > component SEC10 (3); Vesicle trafficking > exocytic trafficking > Exocyst complex > component SEC15 (2); Vesicle trafficking > exocytic trafficking > Exocyst complex > component EXO84 (7)
